Fluorobenzoate degradation - Georgenia wutianyii
KEGG pathway gez00364
Organism: Georgenia wutianyii (Prokaryotes > Bacteria > Actinomycetota > Georgenia)
The steps and any description are KEGG's general ones. This genome's genes are matched to them by orthology.
Only part of this genome's gene assignments is listed here.
Class: Metabolism > Xenobiotics biodegradation and metabolism

[Reactions]
  5-Fluoromuconolactone => 2-Maleylacetate. 5-Fluoromuconolactone + H2O <=> 2-Maleylacetate + Hydrofluoric acid (R08120, EC 3.1.1.45). Catalysed by carboxymethylenebutenolidase: FE251_09760.
  4-Fluoromuconolactone => 2-Maleylacetate. 4-Fluoromuconolactone + H2O <=> 2-Maleylacetate + Hydrofluoric acid (R08121, EC 3.1.1.45). Catalysed by carboxymethylenebutenolidase: FE251_09760.
